One subsystem of Path2Models BMID000000141750, a genome-scale metabolic model of gamma proteobacterium HdN1: 5 reactions and 12 genes.
The model assigns no subsystems; reactions are grouped by the KEGG pathway of their KEGG reaction, so a group may be only a fragment of its pathway. Arrows are two-way because the pipeline did not curate directions.

1. acetaldehyde:NAD+ oxidoreductase (CoA-acetylating), EC 1.2.1.10
   H(+) + NADH(2-) + acetyl-CoA(4-) ⇌ CoA + acetaldehyde + NAD(+)  (intracellular)
   Genes: HDN1F_27080 or MetaCyc_GIWA_1138_MONOMER or MetaCyc_GIWA_1953_MONOMER or MetaCyc_GIWA_2733_MONOMER or MetaCyc_GIWA_2756_MONOMER or MetaCyc_GIWA_3250_MONOMER
   KEGG R00228

2. 4-hydroxy-2-oxopentanoate pyruvate-lyase (acetaldehyde-forming), EC 4.1.3.39
   pyruvate + acetaldehyde ⇌ 4-hydroxy-2-oxopentanoate  (intracellular)
   Genes: HDN1F_27070
   KEGG R00750

3. R05247, EC 1.13.11.-, 1.14.12.-
   H(+) + NADH(2-) + dioxygen + p-cumate ⇌ cis-5,6-dihydroxy-4-isopropylcyclohexa-1,3-dienecarboxylate + NAD(+)  (intracellular)
   Genes: HDN1F_12450 or HDN1F_17570 or HDN1F_19700
   KEGG R05247

4. R05298, EC 4.1.3.-, 4.1.3.39
   pyruvate + propanal ⇌ 4-hydroxy-2-oxohexanoate  (intracellular)
   Genes: HDN1F_27070 or MetaCyc_GIWA_2755_MONOMER
   KEGG R05298

5. R05297, EC 4.2.1.132, 4.2.1.80
   2-Hydroxy-cis-hex-2,4-dienoate + H2O ⇌ 4-hydroxy-2-oxohexanoate  (intracellular)
   Genes: MetaCyc_GIWA_2757_MONOMER
   KEGG R05297, R05864

Subsystem: Xylene degradation